Organism: Burkholderia diffusa. Proteins placed by automatic annotation (unreviewed entries).

Other members. Genes: BDI24065_04515 (A0A6P2NI38)

Pathway: hopanoid biosynthesis (secondary metabolite biosynthesis) in Burkholderia diffusa.
